Tetrahydrofolate biosynthesis in Beggiatoa alba B18LD

Class: Cofactor biosynthesis. Proteins placed by automatic annotation (unreviewed entries).

Sub-pathway: 2-amino-4-hydroxy-6-hydroxymethyl-7,8-dihydropteridine diphosphate from 7,8-dihydroneopterin triphosphate
Step 3 of 4: dihydroneopterin aldolase (EC 4.1.2.25). Genes: BegalDRAFT_0623 (I3CD44)
  7,8-dihydroneopterin = 6-hydroxymethyl-7,8-dihydropterin + glycolaldehyde [RHEA:10540]
Step 3 of 4: dihydroneopterin aldolase (EC 4.1.2.25); 7,8-dihydroneopterin epimerase (EC 5.1.99.8). Genes: BegalDRAFT_2718 (I3CIW6)
  7,8-dihydroneopterin = 6-hydroxymethyl-7,8-dihydropterin + glycolaldehyde [RHEA:10540]
  7,8-dihydroneopterin = 7,8-dihydromonapterin [RHEA:45328]

Sub-pathway: 7,8-dihydrofolate from 2-amino-4-hydroxy-6-hydroxymethyl-7,8-dihydropteridine diphosphate and 4-aminobenzoate
Step 1 of 2: dihydropteroate synthase (EC 2.5.1.15). Genes: BegalDRAFT_3207 (I3CK85)
  (7,8-dihydropterin-6-yl)methyl diphosphate + 4-aminobenzoate = 7,8-dihydropteroate + diphosphate [RHEA:19949]
Step 2 of 2: tetrahydrofolate synthase (EC 6.3.2.17); dihydrofolate synthase (EC 6.3.2.12). Genes: BegalDRAFT_0622 (I3CD43)
  (6S)-5,6,7,8-tetrahydrofolyl-(gamma-L-Glu)(n) + L-glutamate + ATP = (6S)-5,6,7,8-tetrahydrofolyl-(gamma-L-Glu)(n+1) + ADP + phosphate + H(+) [RHEA:10580]
  7,8-dihydropteroate + L-glutamate + ATP = 7,8-dihydrofolate + ADP + phosphate + H(+) [RHEA:23584]
  10-formyltetrahydrofolyl-(gamma-L-Glu)(n) + L-glutamate + ATP = 10-formyltetrahydrofolyl-(gamma-L-Glu)(n+1) + ADP + phosphate + H(+) [RHEA:51904]
  (6R)-5,10-methylenetetrahydrofolyl-(gamma-L-Glu)(n) + L-glutamate + ATP = (6R)-5,10-methylenetetrahydrofolyl-(gamma-L-Glu)(n+1) + ADP + phosphate + H(+) [RHEA:51912]

Sub-pathway: 5,6,7,8-tetrahydrofolate from 7,8-dihydrofolate
Step 1 of 1: dihydrofolate reductase (EC 1.5.1.3). Genes: BegalDRAFT_2673 (I3CIS1)
  (6S)-5,6,7,8-tetrahydrofolate + NADP(+) = 7,8-dihydrofolate + NADPH + H(+) [RHEA:15009]

Not placed at a step:
Other members. Genes: BegalDRAFT_1710 (I3CG45), BegalDRAFT_2719 (I3CIW7)
